RNA polymerase - Phenylobacterium montanum
KEGG pathway caul03020
Organism: Phenylobacterium montanum (Prokaryotes > Bacteria > Alphaproteobacteria > Phenylobacterium)
The steps and any description are KEGG's general ones. This genome's genes are matched to them by orthology.
Class: Genetic Information Processing > Transcription

[Genes]
  rpoB (KCG34_23500): DNA-directed RNA polymerase subunit beta [K03043; EC 2.7.7.6]
  rpoC (KCG34_23505): DNA-directed RNA polymerase subunit beta' [K03046; EC 2.7.7.6]
  KCG34_00595: DNA-directed RNA polymerase subunit alpha [K03040; EC 2.7.7.6]
  KCG34_03830: DNA-directed RNA polymerase subunit omega [K03060; EC 2.7.7.6]
